One subsystem of phaeogem Hapterophycus canaliculatus MALE, a genome-scale metabolic model of Hapterophycus canaliculatus: 5 reactions and 35 genes.

1. Carbon-dioxide:L-glutamine amido-ligase (ADP-forming,
   2 ATP + L-glutamine + hydrogencarbonate + H2O => L-glutamate + carbamoyl phosphate + 2 ADP + phosphate + 2 H+  (cytosol)
   Genes: (H_canaliculatus_M_contigs1111_1_1) or (H_canaliculatus_M_contigs12987_2_1 and H_canaliculatus_M_contigs4303_1_1) or (H_canaliculatus_M_contigs41001_1_1) or (H_canaliculatus_M_contigs49031_1_1 and H_canaliculatus_M_contigs26361_1_3) or (H_canaliculatus_M_contigs11352_1_1) or (H_canaliculatus_M_contigs23239_1_1 and H_canaliculatus_M_contigs16816_1_1) or (H_canaliculatus_M_contigs58328_1_1 and H_canaliculatus_M_contigs47244_1_1 and H_canaliculatus_M_contigs68264_1_1) or (H_canaliculatus_M_contigs16816_1_1) or (H_canaliculatus_M_contigs8243_1_1) or (H_canaliculatus_M_contigs2995_1_1) or (H_canaliculatus_M_contigs19154_1_1) or (H_canaliculatus_M_contigs3286_1_1 and H_canaliculatus_M_contigs53928_1_1 and H_canaliculatus_M_contigs35552_2_1 and H_canaliculatus_M_contigs49031_1_1 and H_canaliculatus_M_contigs16816_2_1 and H_canaliculatus_M_contigs64275_1_1 and H_canaliculatus_M_contigs73907_1_1 and H_canaliculatus_M_contigs45919_1_1 and H_canaliculatus_M_contigs11352_1_1 and H_canaliculatus_M_contigs26361_1_3) or (H_canaliculatus_M_contigs23239_1_1 and H_canaliculatus_M_contigs1111_1_1 and H_canaliculatus_M_contigs8243_1_1 and H_canaliculatus_M_contigs16816_1_1) or (H_canaliculatus_M_contigs41001_1_1 and H_canaliculatus_M_contigs58328_1_1 and H_canaliculatus_M_contigs41784_1_1 and H_canaliculatus_M_contigs47244_1_1 and H_canaliculatus_M_contigs68264_1_1) or (H_canaliculatus_M_contigs58328_1_1 and H_canaliculatus_M_contigs41001_1_1 and H_canaliculatus_M_contigs47244_1_1 and H_canaliculatus_M_contigs68264_1_1) or (H_canaliculatus_M_contigs20537_1_1 and H_canaliculatus_M_contigs49378_1_1 and H_canaliculatus_M_contigs19154_1_1) or (H_canaliculatus_M_contigs20537_1_1 and H_canaliculatus_M_contigs19154_1_1) or (H_canaliculatus_M_contigs47244_1_1 and H_canaliculatus_M_contigs68264_1_1) or (H_canaliculatus_M_contigs49031_1_1 and H_canaliculatus_M_contigs16816_2_1 and H_canaliculatus_M_contigs26361_1_3) or (H_canaliculatus_M_contigs32275_1_1 and H_canaliculatus_M_contigs74479_1_1) or (H_canaliculatus_M_contigs49378_1_1) or (H_canaliculatus_M_contigs35552_2_1) or (H_canaliculatus_M_contigs68264_1_1) or (H_canaliculatus_M_contigs12987_2_1) or (H_canaliculatus_M_contigs23239_1_1) or (H_canaliculatus_M_contigs56367_1_1) or (H_canaliculatus_M_contigs49031_1_1) or (H_canaliculatus_M_contigs41784_1_1) or (H_canaliculatus_M_contigs3286_1_1)

2. Carbamoyl-phosphate:L-aspartate carbamoyltransferase
   L-aspartate + carbamoyl phosphate <=> H+ + N-carbamoyl-L-aspartate + phosphate  (cytosol)
   Genes: (H_canaliculatus_M_contigs23239_1_1 and H_canaliculatus_M_contigs16816_1_1) or (H_canaliculatus_M_contigs32275_1_1 and H_canaliculatus_M_contigs74479_1_1) or (H_canaliculatus_M_contigs1111_1_1) or (H_canaliculatus_M_contigs3286_1_1 and H_canaliculatus_M_contigs53928_1_1 and H_canaliculatus_M_contigs35552_2_1 and H_canaliculatus_M_contigs49031_1_1 and H_canaliculatus_M_contigs16816_2_1 and H_canaliculatus_M_contigs64275_1_1 and H_canaliculatus_M_contigs73907_1_1 and H_canaliculatus_M_contigs45919_1_1 and H_canaliculatus_M_contigs11352_1_1 and H_canaliculatus_M_contigs26361_1_3) or (H_canaliculatus_M_contigs49031_1_1 and H_canaliculatus_M_contigs16816_2_1 and H_canaliculatus_M_contigs26361_1_3) or (H_canaliculatus_M_contigs8243_1_1) or (H_canaliculatus_M_contigs2995_1_1) or (H_canaliculatus_M_contigs4303_1_1) or (H_canaliculatus_M_contigs16816_1_1) or (H_canaliculatus_M_contigs12987_2_1) or (H_canaliculatus_M_contigs49031_1_1 and H_canaliculatus_M_contigs26361_1_3) or (H_canaliculatus_M_contigs23239_1_1) or (H_canaliculatus_M_contigs56367_1_1) or (H_canaliculatus_M_contigs49031_1_1) or (H_canaliculatus_M_contigs35552_2_1) or (H_canaliculatus_M_contigs3286_1_1) or (H_canaliculatus_M_contigs12987_2_1 and H_canaliculatus_M_contigs4303_1_1) or (H_canaliculatus_M_contigs11352_1_1) or (H_canaliculatus_M_contigs23239_1_1 and H_canaliculatus_M_contigs1111_1_1 and H_canaliculatus_M_contigs8243_1_1 and H_canaliculatus_M_contigs16816_1_1)

3. (S)-Dihydroorotate amidohydrolase
   (S)-dihydroorotate + H2O <=> H+ + N-carbamoyl-L-aspartate  (cytosol)
   Genes: (H_canaliculatus_M_contigs1111_1_1) or (H_canaliculatus_M_contigs12987_2_1 and H_canaliculatus_M_contigs4303_1_1) or (H_canaliculatus_M_contigs731_1_1) or (H_canaliculatus_M_contigs23239_1_1 and H_canaliculatus_M_contigs16816_1_1) or (H_canaliculatus_M_contigs49031_1_1 and H_canaliculatus_M_contigs26361_1_3) or (H_canaliculatus_M_contigs2995_1_1) or (H_canaliculatus_M_contigs11352_1_1) or (H_canaliculatus_M_contigs65046_1_1) or (H_canaliculatus_M_contigs8243_1_1) or (H_canaliculatus_M_contigs16816_1_1) or (H_canaliculatus_M_contigs65046_1_1 and H_canaliculatus_M_contigs731_1_1 and H_canaliculatus_M_contigs75792_1_1) or (H_canaliculatus_M_contigs3286_1_1 and H_canaliculatus_M_contigs53928_1_1 and H_canaliculatus_M_contigs35552_2_1 and H_canaliculatus_M_contigs49031_1_1 and H_canaliculatus_M_contigs16816_2_1 and H_canaliculatus_M_contigs64275_1_1 and H_canaliculatus_M_contigs73907_1_1 and H_canaliculatus_M_contigs45919_1_1 and H_canaliculatus_M_contigs11352_1_1 and H_canaliculatus_M_contigs26361_1_3) or (H_canaliculatus_M_contigs23239_1_1 and H_canaliculatus_M_contigs1111_1_1 and H_canaliculatus_M_contigs8243_1_1 and H_canaliculatus_M_contigs16816_1_1) or (H_canaliculatus_M_contigs32275_1_1 and H_canaliculatus_M_contigs74479_1_1) or (H_canaliculatus_M_contigs49031_1_1 and H_canaliculatus_M_contigs16816_2_1 and H_canaliculatus_M_contigs26361_1_3) or (H_canaliculatus_M_contigs12987_2_1) or (H_canaliculatus_M_contigs23239_1_1) or (H_canaliculatus_M_contigs56367_1_1) or (H_canaliculatus_M_contigs75792_1_1) or (H_canaliculatus_M_contigs49031_1_1) or (H_canaliculatus_M_contigs35552_2_1) or (H_canaliculatus_M_contigs3286_1_1)

4. Orotidine-5'-phosphate:pyrophosphate phosphoribosyltransferase
   orotidine 5'-phosphate + diphosphate <=> 5-phospho-α-D-ribose 1-diphosphate + orotate  (cytosol)
   Genes: (H_canaliculatus_M_contigs51007_1_1 and H_canaliculatus_M_contigs29992_1_1) or (H_canaliculatus_M_contigs38432_1_1 and H_canaliculatus_M_contigs70531_1_1) or (H_canaliculatus_M_contigs38432_1_1 and H_canaliculatus_M_contigs51007_1_1 and H_canaliculatus_M_contigs70531_1_1 and H_canaliculatus_M_contigs29992_1_1)

5. Orotidine-5'-phosphate carboxy-lyase
   H+ + orotidine 5'-phosphate => CO2 + UMP  (cytosol)
   Genes: (H_canaliculatus_M_contigs38432_1_1 and H_canaliculatus_M_contigs70531_1_1) or (H_canaliculatus_M_contigs38432_1_1 and H_canaliculatus_M_contigs51007_1_1 and H_canaliculatus_M_contigs70531_1_1 and H_canaliculatus_M_contigs29992_1_1) or (H_canaliculatus_M_contigs51007_1_1 and H_canaliculatus_M_contigs29992_1_1)

Subsystem: UMP biosynthesis III